Organism: Davidia involucrata
Source: MapMan bin assignment (PLAZA 5.0)

Genes assigned to this bin (1):
- Dinv06909

MapMan bin: DNA damage response > DNA damage sensing and signalling > DNA damage checkpoint activation > ATR-ATRIP DNA damage sensor complex > kinase co-activator component ATRIP
Identifier: 14.1.3.1.2
Parent bin: DNA damage response > DNA damage sensing and signalling > DNA damage checkpoint activation > ATR-ATRIP DNA damage sensor complex
